TRNA-queuosine biosynthesis in Mangrovivirga cuniculi

Class: tRNA modification. Proteins placed by automatic annotation (unreviewed entries).

Member: tRNA-guanosine(34) preQ1 transglycosylase (EC 2.4.2.29). Genes: tgt (DCC35_08470, A0A4D7JGP9)
  7-aminomethyl-7-carbaguanine + guanosine(34) in tRNA = 7-aminomethyl-7-carbaguanosine(34) in tRNA + guanine [RHEA:24104]
Member: S-adenosylmethionine:tRNA ribosyltransferase-isomerase (EC 2.4.99.17). Genes: queA (DCC35_03790, A0A4D7K3E6)
  7-aminomethyl-7-carbaguanosine(34) in tRNA + S-adenosyl-L-methionine = epoxyqueuosine(34) in tRNA + adenine + L-methionine + 2 H(+) [RHEA:32155]
Member: epoxyqueuosine reductase (EC 1.17.99.6). Genes: queG (DCC35_00470, A0A4D7JF28)
  epoxyqueuosine(34) in tRNA + AH2 = queuosine(34) in tRNA + A + H2O [RHEA:32159]
